AMP biosynthesis via salvage pathway in Dokdonella koreensis DS-123

Class: Purine metabolism. Proteins placed by automatic annotation (unreviewed entries).

Sub-pathway: AMP from ADP
Step 1 of 1: adenylate kinase (EC 2.7.4.3). Genes: adk (I596_772, A0A160DRL3)
  AMP + ATP = 2 ADP [RHEA:12973]
